Citric Acid Cycle in Paenibacillus curdlanolyticus YK9
Subsystem of EMBL GEMs Paenibacillus curdlanolyticus YK9, a genome-scale metabolic model of Paenibacillus curdlanolyticus YK9. It holds 11 reactions and 16 genes.
The model file names no subsystems; reactions are grouped by the subsystem or pathway that their identifiers have in BiGG, VMH, KEGG or MetaCyc, so a group may be only a fragment of its pathway.

1. Fumarase, EC 4.2.1.2
   Fumarate + H2O <=> L-Malate  (cytosol)
   Genes: WP_006040305.1 or WP_040712630.1

2. Malate dehydrogenase, EC 1.1.1.37
   L-Malate + NAD+ <=> H+ + NADH + Oxaloacetate  (cytosol)
   Genes: WP_006039750.1

3. Citrate synthase, EC 2.3.3.3
   Acetyl-CoA + H2O + Oxaloacetate => Citrate + CoA + H+  (cytosol)
   Genes: WP_006037728.1 or WP_006039748.1

4. Aconitase, EC 4.2.1.3
   Citrate <=> Isocitrate  (cytosol)
   Genes: WP_006038697.1

5. Aconitase (half-reaction B, Isocitrate hydro-lyase), EC 4.2.1.3
   Cis-Aconitate + H2O <=> Isocitrate  (cytosol)
   Genes: WP_006038697.1

6. Isocitrate dehydrogenase (NADP), EC 1.1.1.42
   Isocitrate + NADP+ <=> 2-Oxoglutarate + CO2 + NADPH  (cytosol)
   Genes: WP_006039749.1

7. 2-Oxogluterate dehydrogenase, EC 2.3.1.61
   2-Oxoglutarate + CoA + NAD+ => CO2 + NADH + Succinyl-CoA  (cytosol)
   Genes: WP_006036804.1 and WP_006039153.1 and WP_006039154.1

8. Succinyl-CoA synthetase (ADP-forming), EC 6.2.1.5
   ATP + CoA + Succinate <=> ADP + Phosphate + Succinyl-CoA  (cytosol)
   Genes: WP_006036571.1 and WP_006036572.1

9. Aconitase (half-reaction A, Citrate hydro-lyase), EC 4.2.1.3
   Citrate <=> Cis-Aconitate + H2O  (cytosol)
   Genes: WP_006038697.1

10. Malate dehydrogenase (ubiquinone 8 as acceptor)
   L-Malate + Ubiquinone-8 => Oxaloacetate + Ubiquinol-8  (cytosol)
   Genes: WP_006036870.1

11. Succinate dehydrogenase, EC 1.3.5.1
   FADH2 + Fumarate => FAD + Succinate  (cytosol)
   Genes: WP_006038945.1 and WP_006038946.1 and WP_006038947.1